# Breast cancer - Equus asinus (ass)
KEGG pathway eai05224
Organism: Equus asinus (ass) (Eukaryotes > Animals > Mammals > Perissodactyla)
Genes are placed on KEGG's reference pathway by orthology. The organism may not use every step.
Class: Human Diseases > Cancer: specific types

Interactions and regulation (reference wiring, genes placed by orthology):
- Key: -> activation, -| inhibition, => induced expression, =| repressed expression, --- binding, -+- dissociation, ..> indirect effect, -/- lost interaction, ... state change.
- Estradiol-17beta --- the complex of NCOA1/NCOA3 + FOS/JUN/SP1 + ESR1/ESR2
- ESR1/ESR2 => CCND1; MYC
- Estradiol-17beta --- ESR1/ESR2
- Progesterone --- PGR
- Estradiol-17beta --- the complex of NCOA1/NCOA3 + ESR1/ESR2
- Progesterone --- the complex of PGR + NCOA1/NCOA3
- FGF1 group (FGF1, FGF2, FGF10, FGF5, FGF20, FGF9, FGF8, FGF6, FGF22, FGF18, FGF7, FGF4, FGF3, FGF16, FGF17, FGF19, FGF21, FGF23) -> FGFR1
- FGFR1 -> SHC1 group (SHC1, SHC2, SHC3, SHC4); PIK3CA group (PIK3CA, PIK3CD, PIK3CB, PIK3R3, PIK3R2, PIK3R1)
- SHC1 group -> GRB2
- GRB2 -> SOS1/SOS2
- SOS1/SOS2 -> HRAS group (HRAS, KRAS, NRAS, 106829397 [KRAS])
- HRAS group -> ARAF group (ARAF, BRAF, RAF1, 106830991 [RAF1])
- ARAF group -> MAP2K1/MAP2K2 (phosphorylation)
- MAP2K1/MAP2K2 -> MAPK3/MAPK1 (phosphorylation)
- PIK3CA group -> Phosphatidylinositol-3,4,5-trisphosphate
- Phosphatidylinositol-3,4,5-trisphosphate -> AKT3/AKT1/AKT2
- AKT3/AKT1/AKT2 -> MTOR (indirect effect)
- MTOR -> RPS6KB2/RPS6KB1
- ERBB2 -> SHC1 group; PIK3CA group
- PTEN -| Phosphatidylinositol-3,4,5-trisphosphate (dephosphorylation)
- PGR => WNT1/WNT4; TNFSF11
- IGF1 -> IGF1R
- IGF1R -> SHC1 group; PIK3CA group
- EGF -> EGFR
- EGFR -> SHC1 group; PIK3CA group
- TP53 -/- CDKN1A; GADD45A/GADD45G/GADD45B; BAX; BAK1; DDB2; POLK
- the complex of CDK4/CDK6 + CCND1 phosphorylates RB1
- RB1 -+- E2F1/E2F2/E2F3
- JAG1/JAG2 -> NOTCH1 group (NOTCH1, NOTCH2, NOTCH3, NOTCH4)
- NOTCH1 group => ERBB2; HES1/HES5; HEYL/HEY2/HEY1; FLT4
- HES1/HES5 => CCND1; CDKN1A; MYC; NFKB2; ERBB2
- HEYL/HEY2/HEY1 => CCND1; CDKN1A; MYC; NFKB2; ERBB2
- KIT -> SHC1 group; PIK3CA group
- DLL4/DLL3/DLL1 -> NOTCH1 group
- WNT2B group (WNT2B, WNT2, WNT3A, WNT3, WNT4, WNT5B, WNT5A, WNT6, WNT7A, WNT7B, WNT8A, WNT8B, WNT9B, WNT9A, WNT10B, WNT10A, WNT11, WNT16, WNT1, 106821810 [WNT9]) -> the complex of LRP6/LRP5 + FZD1 group (FZD1, FZD7, FZD2, FZD3, FZD4, FZD8, FZD5, FZD6, FZD9, FZD10)
- FZD1 group -> DVL3/DVL2/DVL1
- DVL3/DVL2/DVL1 -| GSK3B
- GSK3B -| CTNNB1 (phosphorylation)
- GSK3B --- AXIN1/AXIN2
- AXIN1/AXIN2 --- APC/APC2
- CTNNB1 --- CSNK1A1
- CTNNB1 -> TCF7 group (TCF7, TCF7L1, TCF7L2, LEF1)
- TCF7 group => MYC; CCND1
- FRAT1/FRAT2 --- DVL3/DVL2/DVL1

Genes:
- WNT2B (106828591): protein Wnt-2b [K00182]
- WNT2 (106829346): protein Wnt-2 [K00182]
- WNT3A (106821809): protein Wnt-3a [K00312]
- WNT3 (106836509): proto-oncogene Wnt-3 [K00312]
- WNT4 (106840003): protein Wnt-4 isoform X1 [K00408]
- WNT5B (106824632): protein Wnt-5b isoform X1 [K00444]
- WNT5A (106848670): protein Wnt-5a isoform X1 [K00444]
- WNT6 (106838461): protein Wnt-6 isoform X3 [K00445]
- WNT7A (106829376): protein Wnt-7a isoform X1 [K00572]
- WNT7B (106845973): protein Wnt-7b isoform X2 [K00572]
- WNT8A (106839204): protein Wnt-8a isoform X3 [K00714]
- WNT8B (106846753): protein Wnt-8b [K00714]
- PIK3CA (106829313): phosphatidylinositol 4,5-bisphosphate 3-kinase catalytic subunit alpha isoform isoform X1 [K00922; EC 2.7.1.153]
- PIK3CD (106836695): phosphatidylinositol 4,5-bisphosphate 3-kinase catalytic subunit delta isoform isoform X1 [K00922; EC 2.7.1.153]
- PIK3CB (106838100): phosphatidylinositol 4,5-bisphosphate 3-kinase catalytic subunit beta isoform [K00922; EC 2.7.1.153]
- 106821810: wingless-type MMTV integration site family, member 9 [K01064]
- WNT9B (106836490): protein Wnt-9b [K01064]
- WNT9A (123289075): wingless-type MMTV integration site family, member 9 [K01064]
- PTEN (106845897): phosphatidylinositol 3,4,5-trisphosphate 3-phosphatase and dual-specificity protein phosphatase PTEN isoform X1 [K01110; EC 3.1.3.16, 3.1.3.48, 3.1.3.67]
- WNT10B (106836816): protein Wnt-10b [K01357]
- WNT10A (106838468): protein Wnt-10a [K01357]
- WNT11 (106840396): LOW QUALITY PROTEIN: protein Wnt-11 [K01384]
- WNT16 (106829817): protein Wnt-16 [K01558]
- APC (106832251): LOW QUALITY PROTEIN: adenomatous polyposis coli protein [K02085]
- APC2 (106834222): LOW QUALITY PROTEIN: adenomatous polyposis coli protein 2 [K02085]
- CDK4 (106833016): cyclin-dependent kinase 4 [K02089; EC 2.7.11.22]
- CDK6 (106832259): cyclin-dependent kinase 6 [K02091; EC 2.7.11.22]
- CTNNB1 (106828390): catenin beta-1 [K02105]
- AXIN1 (106836161): axin-1 isoform X1 [K02157]
- BAX (106838268): apoptosis regulator BAX isoform X1 [K02159]
- FZD2 (106836460): frizzled-2 [K02235]
- FZD3 (106832528): frizzled-3 isoform X1 [K02329]
- DVL3 (106834527): segment polarity protein dishevelled homolog DVL-3 [K02353]
- DVL2 (106844176): segment polarity protein dishevelled homolog DVL-2 isoform X1 [K02353]
- DVL1 (106845228): LOW QUALITY PROTEIN: segment polarity protein dishevelled homolog DVL-1 [K02353]
- FZD4 (106848251): frizzled-4 [K02354]
- FZD8 (106823513): frizzled-8 [K02375]
- FZD5 (106828163): LOW QUALITY PROTEIN: frizzled-5 [K02375]
- FZD6 (106822374): frizzled-6 [K02376]
- FZD1 (106832232): frizzled-1 [K02432]
- FZD7 (106843140): frizzled-7 [K02432]
- NOTCH1 (106845559): neurogenic locus notch homolog protein 1 [K02599]
- TCF7 (106834657): transcription factor 7 isoform X1 [K02620]
- PIK3R3 (106822593): phosphoinositide-3-kinase regulatory subunit alpha/beta/delta [K02649]
- PIK3R2 (106824993): LOW QUALITY PROTEIN: phosphatidylinositol 3-kinase regulatory subunit beta [K02649]
- PIK3R1 (106840141): phosphatidylinositol 3-kinase regulatory subunit alpha isoform X2 [K02649]
- HRAS (106824973): GTPase HRas isoform X1 [K02833]
- FZD9 (106837127): LOW QUALITY PROTEIN: frizzled-9 [K02842]
- FZD10 (106841840): frizzled-10 [K02842]
- LRP6 (106834121): low-density lipoprotein receptor-related protein 6 isoform X1 [K03068]
- LRP5 (106844271): low-density lipoprotein receptor-related protein 5 isoform X1 [K03068]
- FRAT1 (106844950): LOW QUALITY PROTEIN: proto-oncogene FRAT1 [K03069]
- GSK3B (106829188): glycogen synthase kinase-3 beta isoform X1 [K03083; EC 2.7.11.26]
- FRAT2 (123278957): LOW QUALITY PROTEIN: GSK-3-binding protein FRAT2 [K03096]
- SOS1 (106825844): son of sevenless homolog 1 isoform X1 [K03099]
- SOS2 (106839506): son of sevenless homolog 2 isoform X1 [K03099]
- WNT1 (106836901): proto-oncogene Wnt-1 [K03209]
- POLK (106824006): DNA polymerase kappa isoform X1 [K03511; EC 2.7.7.7]
- EGF (106829795): LOW QUALITY PROTEIN: pro-epidermal growth factor [K04357]
- FGF10 (106824930): fibroblast growth factor 10 [K04358]
- FGF5 (106828064): fibroblast growth factor 5 isoform X1 [K04358]
- FGF20 (106828264): fibroblast growth factor 20 [K04358]
- FGF9 (106828556): fibroblast growth factor 9 [K04358]
- FGF8 (106828887): fibroblast growth factor 8 [K04358]
- FGF6 (106831535): fibroblast growth factor 6 [K04358]
- FGF22 (106834247): fibroblast growth factor 22 isoform X2 [K04358]
- FGF18 (106837360): fibroblast growth factor 18 [K04358]
- FGF7 (106838575): fibroblast growth factor 7 [K04358]
- FGF4 (106844246): LOW QUALITY PROTEIN: fibroblast growth factor 4 [K04358]
- FGF3 (106844254): fibroblast growth factor 3 [K04358]
- FGF16 (106846929): fibroblast growth factor 16 [K04358]
- FGF17 (106847700): fibroblast growth factor 17 isoform X3 [K04358]
- EGFR (106824133): epidermal growth factor receptor isoform X1 [K04361; EC 2.7.10.1]
- FGFR1 (106824659): fibroblast growth factor receptor 1 isoform X6 [K04362; EC 2.7.10.1]
- GRB2 (106830292): growth factor receptor-bound protein 2 isoform X1 [K04364]
- BRAF (106842618): serine/threonine-protein kinase B-raf isoform X8 [K04365; EC 2.7.11.1]
- RAF1 (106829345): RAF proto-oncogene serine/threonine-protein kinase isoform X1 [K04366; EC 2.7.11.1]
- 106830991: LOW QUALITY PROTEIN: RAF proto-oncogene serine/threonine-protein kinase-like [K04366; EC 2.7.11.1]
- MAP2K1 (106840602): dual specificity mitogen-activated protein kinase kinase 1 isoform X1 [K04368; EC 2.7.12.2]
- MAP2K2 (106832322): dual specificity mitogen-activated protein kinase kinase 2 [K04369; EC 2.7.12.2]
- MAPK3 (106845632): mitogen-activated protein kinase 3 [K04371; EC 2.7.11.24]
- MAPK1 (106848262): mitogen-activated protein kinase 1 [K04371; EC 2.7.11.24]
- MYC (106824829): myc proto-oncogene protein isoform X3 [K04377]
- FOS (106827712): proto-oncogene c-Fos [K04379]
- AXIN2 (106835348): axin-2 isoform X1 [K04385]
- GADD45A (106825069): growth arrest and DNA damage-inducible protein GADD45 alpha [K04402]
- GADD45G (106825118): growth arrest and DNA damage-inducible protein GADD45 gamma [K04402]
- GADD45B (106834158): growth arrest and DNA damage-inducible protein GADD45 beta [K04402]
- JUN (106833477): LOW QUALITY PROTEIN: transcription factor AP-1 [K04448]
- TP53 (106844218): cellular tumor antigen p53 [K04451]
- AKT3 (106835457): RAC-gamma serine/threonine-protein kinase isoform X1 [K04456; EC 2.7.11.1]
- AKT1 (106839597): RAC-alpha serine/threonine-protein kinase [K04456; EC 2.7.11.1]
- AKT2 (106843289): RAC-beta serine/threonine-protein kinase [K04456; EC 2.7.11.1]
- NFKB2 (106837992): nuclear factor NF-kappa-B p100 subunit isoform X1 [K04469]
- TCF7L1 (106838609): transcription factor 7-like 1 [K04490]
- TCF7L2 (106848101): transcription factor 7-like 2 isoform X1 [K04491]
- LEF1 (106829814): lymphoid enhancer-binding factor 1 isoform X1 [K04492]
- CCND1 (106844248): G1/S-specific cyclin-D1 [K04503]
- SP1 (106835289): transcription factor Sp1 isoform X1 [K04684]
- RPS6KB2 (106833496): ribosomal protein S6 kinase beta-2 [K04688; EC 2.7.11.1]
- RPS6KB1 (106841135): ribosomal protein S6 kinase beta-1 isoform X1 [K04688; EC 2.7.11.1]
- ERBB2 (106826341): receptor tyrosine-protein kinase erbB-2 [K05083; EC 2.7.10.1]
- IGF1R (106836604): insulin-like growth factor 1 receptor [K05087; EC 2.7.10.1]
- KIT (106839052): mast/stem cell growth factor receptor Kit isoform X1 [K05091; EC 2.7.10.1]
- FLT4 (106843734): vascular endothelial growth factor receptor 3 isoform X1 [K05097; EC 2.7.10.1]
- IGF1 (106827264): insulin-like growth factor I isoform X1 [K05459]
- TNFSF11 (106847554): tumor necrosis factor ligand superfamily member 11 isoform X2 [K05473]
- DLL4 (106841366): delta-like protein 4 [K06051]
- DLL3 (106843247): LOW QUALITY PROTEIN: delta-like protein 3 [K06051]
- DLL1 (106846758): delta-like protein 1 isoform X2 [K06051]
- JAG1 (106822231): protein jagged-1 [K06052]
- HES1 (106832571): transcription factor HES-1 [K06054]
- HES5 (123285442): transcription factor HES-5 [K06055]
- SHC1 (106828516): SHC-transforming protein 1 isoform X3 [K06279]
- RB1 (106829635): retinoblastoma-associated protein isoform X1 [K06618]
- E2F3 (106847694): transcription factor E2F3 isoform X3 [K06620]
- CDKN1A (106824579): cyclin-dependent kinase inhibitor 1 [K06625]
- MTOR (106836676): serine/threonine-protein kinase mTOR isoform X3 [K07203; EC 2.7.11.1]
- KRAS (106825548): GTPase KRas isoform X2 [K07827]
- 106829397: GTPase KRas [K07827]
- NRAS (106835678): GTPase NRas [K07828]
- ESR1 (106822682): estrogen receptor isoform X1 [K08550]
- ESR2 (106839153): estrogen receptor beta [K08551]
- PGR (106831968): progesterone receptor isoform X1 [K08556]
- BRCA2 (106835608): breast cancer type 2 susceptibility protein [K08775]
- ARAF (106847984): serine/threonine-protein kinase A-Raf isoform X1 [K08845; EC 2.7.11.1]
- CSNK1A1 (106838484): casein kinase I isoform X1 [K08957; EC 2.7.11.1]
- HEYL (106830587): hairy/enhancer-of-split related with YRPW motif-like protein isoform X3 [K09091]
- HEY2 (106842000): hairy/enhancer-of-split related with YRPW motif protein 2 [K09091]
- HEY1 (106844417): hairy/enhancer-of-split related with YRPW motif protein 1 isoform X2 [K09091]
- NCOA1 (106841182): nuclear receptor coactivator 1 isoform X1 [K09101; EC 2.3.1.48]
- E2F2 (106839983): transcription factor E2F2 [K09389]
- DDB2 (106844006): DNA damage-binding protein 2 [K10140]
- BRCA1 (106826352): breast cancer type 1 susceptibility protein isoform X1 [K10605; EC 2.3.2.27]
- NCOA3 (106847617): nuclear receptor coactivator 3 isoform X1 [K11256; EC 2.3.1.48]
- BAK1 (106834586): bcl-2 homologous antagonist/killer [K14021]
- SHC2 (106834253): LOW QUALITY PROTEIN: SHC-transforming protein 2 [K17447]
- SHC3 (106841633): LOW QUALITY PROTEIN: SHC-transforming protein 3 [K17448]
- SHC4 (106838625): SHC-transforming protein 4 [K17449]
- E2F1 (106823225): LOW QUALITY PROTEIN: transcription factor E2F1 [K17454]
- FGF1 (106836975): fibroblast growth factor 1 isoform X1 [K18496]
- FGF2 (123284554): fibroblast growth factor 2 [K18497]
- NOTCH2 (106824636): neurogenic locus notch homolog protein 2 [K20994]
- NOTCH3 (106839086): Notch 3 [K20995]
- NOTCH4 (106831011): Notch 4 [K20996]
- JAG2 (106839678): jagged-2 [K21635]
- FGF23 (106831440): LOW QUALITY PROTEIN: fibroblast growth factor 23 [K22428]
- FGF21 (106838258): fibroblast growth factor 21 [K22429]
- FGF19 (106844255): fibroblast growth factor 19 [K22603]
